L-serine biosynthesis in Cohnella thailandensis

Class: Amino-acid biosynthesis. Proteins placed by automatic annotation (unreviewed entries).

Sub-pathway: L-serine from 3-phospho-D-glycerate
Step 1 of 3: phosphoglycerate dehydrogenase (EC 1.1.1.95); 2-oxoglutarate reductase (EC 1.1.1.399). Genes: H7B67_15005 (A0A841SYX0)
  (2R)-3-phosphoglycerate + NAD(+) = 3-phosphooxypyruvate + NADH + H(+) [RHEA:12641]
  (R)-2-hydroxyglutarate + NAD(+) = 2-oxoglutarate + NADH + H(+) [RHEA:49612]
Step 2 of 3: phosphoserine transaminase (EC 2.6.1.52). Genes: serC (H7B67_06515, A0A841ST38), serC (H7B67_26305, A0A841T8Y2)
  O-phospho-L-serine + 2-oxoglutarate = 3-phosphooxypyruvate + L-glutamate [RHEA:14329]
  4-(phosphooxy)-L-threonine + 2-oxoglutarate = (R)-3-hydroxy-2-oxo-4-phosphooxybutanoate + L-glutamate [RHEA:16573]
